Thiamine diphosphate biosynthesis in Rubripirellula lacrimiformis

Class: Cofactor biosynthesis. Proteins placed by automatic annotation (unreviewed entries).

Sub-pathway: thiamine phosphate from 4-amino-2-methyl-5-diphosphomethylpyrimidine and 4-methyl-5-(2-phosphoethyl)-thiazole
Step 1 of 1: thiamine phosphate synthase (EC 2.5.1.3). Genes: thiE (K227x_62470, A0A517NKZ7)
  2-[(2R,5Z)-2-carboxy-4-methylthiazol-5(2H)-ylidene]ethyl phosphate + 4-amino-2-methyl-5-(diphosphooxymethyl)pyrimidine + 2 H(+) = thiamine phosphate + CO2 + diphosphate [RHEA:47844]
  4-methyl-5-(2-phosphooxyethyl)-thiazole + 4-amino-2-methyl-5-(diphosphooxymethyl)pyrimidine + H(+) = thiamine phosphate + diphosphate [RHEA:22328]
  2-(2-carboxy-4-methylthiazol-5-yl)ethyl phosphate + 4-amino-2-methyl-5-(diphosphooxymethyl)pyrimidine + 2 H(+) = thiamine phosphate + CO2 + diphosphate [RHEA:47848]

Sub-pathway: thiamine diphosphate from thiamine phosphate
Step 1 of 1: thiamine-phosphate kinase (EC 2.7.4.16). Genes: thiL (K227x_16600, A0A517N8F1)
  thiamine phosphate + ATP = thiamine diphosphate + ADP [RHEA:15913]

Not placed at a step:
Member: phosphomethylpyrimidine synthase (EC 4.1.99.17). Genes: thiC (K227x_09440, A0A517N603)
  5-amino-1-(5-phospho-beta-D-ribosyl)imidazole + S-adenosyl-L-methionine = 4-amino-2-methyl-5-(phosphooxymethyl)pyrimidine + CO + 5'-deoxyadenosine + formate + L-methionine + 3 H(+) [RHEA:24840]
Member: thiazole synthase (EC 2.8.1.10). Genes: thiG_2 (K227x_13470, A0A517N7K0)
  [ThiS sulfur-carrier protein]-C-terminal-Gly-aminoethanethioate + 2-iminoacetate + 1-deoxy-D-xylulose 5-phosphate = [ThiS sulfur-carrier protein]-C-terminal Gly-Gly + 2-[(2R,5Z)-2-carboxy-4-methylthiazol-5(2H)-ylidene]ethyl phosphate + 2 H2O + H(+) [RHEA:26297]
Other members. Genes: hcnC (K227x_10520, A0A517N6A9)
